NAD Metabolism in Curvibacter lanceolatus ATCC 14669
Subsystem of EMBL GEMs Curvibacter lanceolatus ATCC 14669, a genome-scale metabolic model of Curvibacter lanceolatus ATCC 14669. It holds 4 reactions and 4 genes.
The model file names no subsystems; reactions are grouped by the subsystem or pathway that their identifiers have in BiGG, VMH, KEGG or MetaCyc, so a group may be only a fragment of its pathway.

1. Nicotinate-mononucleotide adenylyltransferase, EC 6.3.5.1
   ATP + Deamino-NAD+ + L-Glutamine + H2O → AMP + L-Glutamate + H+ + NAD+ + Diphosphate  (cytosol)
   Genes: WP_019576968.1 or WP_019577734.1 or WP_031255229.1

2. Nicotinamide ribonucleotide phosphohydrolase, EC 3.1.3.5
   H2O + NMN → Phosphate + N Ribosylnicotinamide C11H15N2O5  (cytosol)
   Genes: WP_031255809.1

3. Nicotinate D-ribonucleotide synthase (ATP), EC 2.7.1.173
   ATP + Nicotinate D-ribonucleoside → ADP + H+ + Nicotinate D-ribonucleotide  (cytosol)
   Genes: WP_031255809.1

4. 5'-nucleotidase, EC 3.1.3.5
   H2O + Nicotinate D-ribonucleotide → Phosphate + Nicotinate D-ribonucleoside  (cytosol)